Organism: Sus scrofa. Proteins placed by automatic annotation (unreviewed entries).

Sub-pathway: phosphatidylcholine from phosphocholine
Step 1 of 2: choline-phosphate cytidylyltransferase (EC 2.7.7.15). Genes: PCYT1A (F1SQV8), PCYT1B (K7GLW5)
  phosphocholine + CTP + H(+) = CDP-choline + diphosphate [RHEA:18997]

Not placed at a step:
Member: phosphatidylethanolamine N-methyltransferase (EC 2.1.1.17); phosphatidyl-N-methylethanolamine N-methyltransferase (EC 2.1.1.71). Genes: PEMT (A0A5G2QX89)
  a 1,2-diacyl-sn-glycero-3-phosphoethanolamine + S-adenosyl-L-methionine = a 1,2-diacyl-sn-glycero-3-phospho-N-methylethanolamine + S-adenosyl-L-homocysteine + H(+) [RHEA:11164]
  a 1,2-diacyl-sn-glycero-3-phospho-N,N-dimethylethanolamine + S-adenosyl-L-methionine = a 1,2-diacyl-sn-glycero-3-phosphocholine + S-adenosyl-L-homocysteine + H(+) [RHEA:32739]
  a 1,2-diacyl-sn-glycero-3-phospho-N-methylethanolamine + S-adenosyl-L-methionine = a 1,2-diacyl-sn-glycero-3-phospho-N,N-dimethylethanolamine + S-adenosyl-L-homocysteine + H(+) [RHEA:32735]
Member: phosphatidylethanolamine N-methyltransferase (EC 2.1.1.17); phosphatidyl-N-methylethanolamine N-methyltransferase (EC 2.1.1.71). Genes: PEMT (A0A480VC23)
  a 1,2-diacyl-sn-glycero-3-phosphoethanolamine + S-adenosyl-L-methionine = a 1,2-diacyl-sn-glycero-3-phospho-N-methylethanolamine + S-adenosyl-L-homocysteine + H(+) [RHEA:11164]
  a 1,2-diacyl-sn-glycero-3-phospho-N,N-dimethylethanolamine + S-adenosyl-L-methionine = a 1,2-diacyl-sn-glycero-3-phosphocholine + S-adenosyl-L-homocysteine + H(+) [RHEA:32739]
  a 1,2-diacyl-sn-glycero-3-phospho-N-methylethanolamine + S-adenosyl-L-methionine = a 1,2-diacyl-sn-glycero-3-phospho-N,N-dimethylethanolamine + S-adenosyl-L-homocysteine + H(+) [RHEA:32735]
  1,2-di-(9Z,12Z-octadecadienoyl)-sn-glycero-3-phospho-N-methylethanolamine + S-adenosyl-L-methionine = 1,2-di-(9Z,12Z-octadecadienoyl)-sn-glycero-3-phospho-N,N-dimethylethanolamine + S-adenosyl-L-homocysteine + H(+) [RHEA:70743]
  1,2-di-(9Z-octadecenoyl)-sn-glycero-3-phospho-N-methylethanolamine + S-adenosyl-L-methionine = 1,2-di-(9Z-octadecenoyl)-sn-glycero-3-phospho-N,N-dimethylethanolamine + S-adenosyl-L-homocysteine + H(+) [RHEA:46112]
  1,2-di-(9Z-octadecenoyl)-sn-glycero-3-phosphoethanolamine + S-adenosyl-L-methionine = 1,2-di-(9Z-octadecenoyl)-sn-glycero-3-phospho-N-methylethanolamine + S-adenosyl-L-homocysteine + H(+) [RHEA:70619]
  1,2-di-(9Z,12Z,15Z-octadecatrienoyl)-sn-glycero-3-phospho-N,N-dimethylethanolamine + S-adenosyl-L-methionine = 1,2-di-(9Z,12Z,15Z-octadecatrienoyl)-sn-glycero-3-phosphocholine + S-adenosyl-L-homocysteine + H(+) [RHEA:70759]
  1-hexadecanoyl-2-(4Z,7Z,10Z,13Z,16Z,19Z-docosahexaenoyl)-sn-glycero-3-phosphoethanolamine + S-adenosyl-L-methionine = 1-hexadecanoyl-2-(4Z,7Z,10Z,13Z,16Z,19Z-docosahexaenoyl)-sn-glycero-3-phospho-N-methylethanolamine + S-adenosyl-L-homocysteine + H(+) [RHEA:70763]
  1-hexadecanoyl-2-(4Z,7Z,10Z,13Z,16Z,19Z-docosahexaenoyl)-sn-glycero-3-phospho-N,N-dimethylethanolamine + S-adenosyl-L-methionine = 1-hexadecanoyl-2-(4Z,7Z,10Z,13Z,16Z,19Z-docosahexaenoyl)-sn-glycero-3-phosphocholine + S-adenosyl-L-homocysteine + H(+) [RHEA:70771]
  1,2-di-(9Z,12Z-octadecadienoyl)-sn-glycero-3-phosphoethanolamine + S-adenosyl-L-methionine = 1,2-di-(9Z,12Z-octadecadienoyl)-sn-glycero-3-phospho-N-methylethanolamine + S-adenosyl-L-homocysteine + H(+) [RHEA:70739]
  1,2-di-(9Z,12Z-octadecadienoyl)-sn-glycero-3-phospho-N,N-dimethylethanolamine + S-adenosyl-L-methionine = 1,2-di-(9Z,12Z-octadecadienoyl)-sn-glycero-3-phosphocholine + S-adenosyl-L-homocysteine + H(+) [RHEA:70747]
  1-hexadecanoyl-2-(4Z,7Z,10Z,13Z,16Z,19Z-docosahexaenoyl)-sn-glycero-3-phospho-N-methylethanolamine + S-adenosyl-L-methionine = 1-hexadecanoyl-2-(4Z,7Z,10Z,13Z,16Z,19Z-docosahexaenoyl)-sn-glycero-3-phospho-N,N-dimethylethanolamine + S-adenosyl-L-homocysteine + H(+) [RHEA:70767]
  1,2-di-(9Z,12Z,15Z-octadecatrienoyl)-sn-glycero-3-phospho-N-methylethanolamine + S-adenosyl-L-methionine = 1,2-di-(9Z,12Z,15Z-octadecatrienoyl)-sn-glycero-3-phospho-N,N-dimethylethanolamine + S-adenosyl-L-homocysteine + H(+) [RHEA:70755]
  1,2-di-(9Z-octadecenoyl)-sn-glycero-3-phospho-N,N-dimethylethanolamine + S-adenosyl-L-methionine = 1,2-di-(9Z-octadecenoyl)-sn-glycero-3-phosphocholine + S-adenosyl-L-homocysteine + H(+) [RHEA:70623]
  1,2-di-(9Z,12Z,15Z-octadecatrienoyl)-sn-glycero-3-phosphoethanolamine + S-adenosyl-L-methionine = 1,2-di-(9Z,12Z,15Z-octadecatrienoyl)-sn-glycero-3-phospho-N-methylethanolamine + S-adenosyl-L-homocysteine + H(+) [RHEA:70751]
Member: phosphatidylethanolamine N-methyltransferase (EC 2.1.1.17); phosphatidyl-N-methylethanolamine N-methyltransferase (EC 2.1.1.71). Genes: PEMT (Q7YRH5)
  a 1,2-diacyl-sn-glycero-3-phosphoethanolamine + S-adenosyl-L-methionine = a 1,2-diacyl-sn-glycero-3-phospho-N-methylethanolamine + S-adenosyl-L-homocysteine + H(+) [RHEA:11164]
  a 1,2-diacyl-sn-glycero-3-phospho-N,N-dimethylethanolamine + S-adenosyl-L-methionine = a 1,2-diacyl-sn-glycero-3-phosphocholine + S-adenosyl-L-homocysteine + H(+) [RHEA:32739]
  a 1,2-diacyl-sn-glycero-3-phospho-N-methylethanolamine + S-adenosyl-L-methionine = a 1,2-diacyl-sn-glycero-3-phospho-N,N-dimethylethanolamine + S-adenosyl-L-homocysteine + H(+) [RHEA:32735]
  1,2-di-(9Z,12Z-octadecadienoyl)-sn-glycero-3-phospho-N,N-dimethylethanolamine + S-adenosyl-L-methionine = 1,2-di-(9Z,12Z-octadecadienoyl)-sn-glycero-3-phosphocholine + S-adenosyl-L-homocysteine + H(+) [RHEA:70747]
  1-hexadecanoyl-2-(4Z,7Z,10Z,13Z,16Z,19Z-docosahexaenoyl)-sn-glycero-3-phosphoethanolamine + S-adenosyl-L-methionine = 1-hexadecanoyl-2-(4Z,7Z,10Z,13Z,16Z,19Z-docosahexaenoyl)-sn-glycero-3-phospho-N-methylethanolamine + S-adenosyl-L-homocysteine + H(+) [RHEA:70763]
  1,2-di-(9Z,12Z,15Z-octadecatrienoyl)-sn-glycero-3-phospho-N-methylethanolamine + S-adenosyl-L-methionine = 1,2-di-(9Z,12Z,15Z-octadecatrienoyl)-sn-glycero-3-phospho-N,N-dimethylethanolamine + S-adenosyl-L-homocysteine + H(+) [RHEA:70755]
  1,2-di-(9Z-octadecenoyl)-sn-glycero-3-phospho-N-methylethanolamine + S-adenosyl-L-methionine = 1,2-di-(9Z-octadecenoyl)-sn-glycero-3-phospho-N,N-dimethylethanolamine + S-adenosyl-L-homocysteine + H(+) [RHEA:46112]
  1,2-di-(9Z,12Z-octadecadienoyl)-sn-glycero-3-phosphoethanolamine + S-adenosyl-L-methionine = 1,2-di-(9Z,12Z-octadecadienoyl)-sn-glycero-3-phospho-N-methylethanolamine + S-adenosyl-L-homocysteine + H(+) [RHEA:70739]
  1,2-di-(9Z-octadecenoyl)-sn-glycero-3-phosphoethanolamine + S-adenosyl-L-methionine = 1,2-di-(9Z-octadecenoyl)-sn-glycero-3-phospho-N-methylethanolamine + S-adenosyl-L-homocysteine + H(+) [RHEA:70619]
  1,2-di-(9Z,12Z-octadecadienoyl)-sn-glycero-3-phospho-N-methylethanolamine + S-adenosyl-L-methionine = 1,2-di-(9Z,12Z-octadecadienoyl)-sn-glycero-3-phospho-N,N-dimethylethanolamine + S-adenosyl-L-homocysteine + H(+) [RHEA:70743]
  1-hexadecanoyl-2-(4Z,7Z,10Z,13Z,16Z,19Z-docosahexaenoyl)-sn-glycero-3-phospho-N-methylethanolamine + S-adenosyl-L-methionine = 1-hexadecanoyl-2-(4Z,7Z,10Z,13Z,16Z,19Z-docosahexaenoyl)-sn-glycero-3-phospho-N,N-dimethylethanolamine + S-adenosyl-L-homocysteine + H(+) [RHEA:70767]
  1,2-di-(9Z,12Z,15Z-octadecatrienoyl)-sn-glycero-3-phosphoethanolamine + S-adenosyl-L-methionine = 1,2-di-(9Z,12Z,15Z-octadecatrienoyl)-sn-glycero-3-phospho-N-methylethanolamine + S-adenosyl-L-homocysteine + H(+) [RHEA:70751]
  1-hexadecanoyl-2-(4Z,7Z,10Z,13Z,16Z,19Z-docosahexaenoyl)-sn-glycero-3-phospho-N,N-dimethylethanolamine + S-adenosyl-L-methionine = 1-hexadecanoyl-2-(4Z,7Z,10Z,13Z,16Z,19Z-docosahexaenoyl)-sn-glycero-3-phosphocholine + S-adenosyl-L-homocysteine + H(+) [RHEA:70771]
  1,2-di-(9Z-octadecenoyl)-sn-glycero-3-phospho-N,N-dimethylethanolamine + S-adenosyl-L-methionine = 1,2-di-(9Z-octadecenoyl)-sn-glycero-3-phosphocholine + S-adenosyl-L-homocysteine + H(+) [RHEA:70623]
  1,2-di-(9Z,12Z,15Z-octadecatrienoyl)-sn-glycero-3-phospho-N,N-dimethylethanolamine + S-adenosyl-L-methionine = 1,2-di-(9Z,12Z,15Z-octadecatrienoyl)-sn-glycero-3-phosphocholine + S-adenosyl-L-homocysteine + H(+) [RHEA:70759]
Other members. Genes: PEMT (A0ACM8PY19)

Pathway: phosphatidylcholine biosynthesis (phospholipid metabolism) in Sus scrofa.
